Trehalose biosynthesis in Sphingomonas carotinifaciens

Class: Glycan biosynthesis. Proteins placed by automatic annotation (unreviewed entries).

Member: trehalose-phosphatase (EC 3.1.3.12). Genes: SAMN05216557_101670 (A0A1G7G2M5)
  alpha,alpha-trehalose 6-phosphate + H2O = alpha,alpha-trehalose + phosphate [RHEA:23420]
Other members. Genes: SAMN05216557_11210 (A0A1G7RN11)
